Folate Metabolism in Holophaga foetida DSM 6591
Subsystem of EMBL GEMs Holophaga foetida DSM 6591, a genome-scale metabolic model of Holophaga foetida DSM 6591. It holds 9 reactions and 8 genes.
The model file names no subsystems; reactions are grouped by the subsystem or pathway that their identifiers have in BiGG, VMH, KEGG or MetaCyc, so a group may be only a fragment of its pathway.

reaction | equation | compartment | EC | gene rule | PMID
AKP1: Alkaline phosphatase  Dihydroneopterin | 2-Amino-4-hydroxy-6-(erythro-1,2,3-trihydroxypropyl)dihydropteridine triphosphate + 3 H2O => Dihydroneopterin + 2 H+ + 3 Phosphate | cytosol | 3.1.3.1 | WP_005033357.1 | -
FTHFLi: Formate-tetrahydrofolate ligase | ATP + Formate + 5,6,7,8-Tetrahydrofolate => 10-Formyltetrahydrofolate + ADP + Phosphate | cytosol | 6.3.4.3 | WP_005032693.1 or WP_005032695.1 | -
MTHFC: Methenyltetrahydrofolate cyclohydrolase | H2O + 5,10-Methenyltetrahydrofolate <=> 10-Formyltetrahydrofolate + H+ | cytosol | 3.5.4.9 | WP_005032693.1 or WP_005032695.1 | -
GCALDD: Glycolaldehyde dehydrogenase | Glycolaldehyde + H2O + NAD+ => Glycolate + 2 H+ + NADH | cytosol | 1.2.1.21 | WP_084053426.1 | -
GLYCL: Glycine Cleavage System | Glycine + NAD+ + 5,6,7,8-Tetrahydrofolate => CO2 + 5,10-Methylenetetrahydrofolate + NADH + Ammonium | cytosol | 2.1.2.10 | WP_005033623.1 | -
MTHFD: Methylenetetrahydrofolate dehydrogenase (NADP) | 5,10-Methylenetetrahydrofolate + NADP+ <=> 5,10-Methenyltetrahydrofolate + NADPH | cytosol | 1.5.1.5 | WP_005032695.1 | -
MTHFR2: 5,10-methylenetetrahydrofolate reductase (NADH) | 2 H+ + 5,10-Methylenetetrahydrofolate + NADH => 5-Methyltetrahydrofolate + NAD+ | cytosol | 1.5.1.20 | WP_005032481.1 | -
MTHFR2_1: 5,10-methylenetetrahydrofolate reductase (NADH) | H+ + 5,10-Methylenetetrahydrofolate + NADH => 5-Methyltetrahydrofolate + NAD+ | cytosol | 1.5.1.20 | WP_005032481.1 | -
MTHFR3: 5 10 methylenetetrahydrofolatereductase  NADPH | 2 H+ + 5,10-Methylenetetrahydrofolate + NADPH => 5-Methyltetrahydrofolate + NADP+ | cytosol | 1.5.1.20 | WP_005031929.1 or WP_005032481.1 or WP_084053735.1 | -